Protein biosynthesis > ribosome biogenesis > small ribosomal subunit (SSU) > SSU proteome > component RPS2
Brachypodium distachyon, MapMan bin assignment (PLAZA 5.0)

Identifier: 17.1.3.1.2
Parent bin: Protein biosynthesis > ribosome biogenesis > small ribosomal subunit (SSU) > SSU proteome

Genes assigned to this bin (2):
- LOC100822310 (40S ribosomal protein S2-3)
- LOC100833918 (40S ribosomal protein S2-4)
